Organism: Thiobacillus denitrificans. Proteins placed by automatic annotation (unreviewed entries).

Sub-pathway: L-valine from pyruvate
Step 1 of 4: acetolactate synthase (EC 2.2.1.6). Genes: ABW22_02765 (A0A106BUY3), ABW22_02760 (A0A125BDK4)
  2 pyruvate + H(+) = (2S)-2-acetolactate + CO2 [RHEA:25249]
Step 2 of 4: ketol-acid reductoisomerase (NADP(+)) (EC 1.1.1.86); ketol-acid reductoisomerase [NAD(P)(+)] (EC 1.1.1.383). Genes: ilvC (ABW22_02770, A0A106BUQ1)
  (2R)-2,3-dihydroxy-3-methylbutanoate + NADP(+) = (2S)-2-acetolactate + NADPH + H(+) [RHEA:22068]
  (2R,3R)-2,3-dihydroxy-3-methylpentanoate + NADP(+) = (S)-2-ethyl-2-hydroxy-3-oxobutanoate + NADPH + H(+) [RHEA:13493]
Step 3 of 4: dihydroxy-acid dehydratase (EC 4.2.1.9). Genes: ilvD (ABW22_09765, A0A106BNA0), ilvD (ABW22_06805, A0A106BQ94)
  (2R,3R)-2,3-dihydroxy-3-methylpentanoate = (S)-3-methyl-2-oxopentanoate + H2O [RHEA:27694]
  (2R)-2,3-dihydroxy-3-methylbutanoate = 3-methyl-2-oxobutanoate + H2O [RHEA:24809]
Step 4 of 4: branched-chain-amino-acid transaminase (EC 2.6.1.42). Genes: ilvE (ABW22_00955, A0A106BVZ7)
  L-isoleucine + 2-oxoglutarate = (S)-3-methyl-2-oxopentanoate + L-glutamate [RHEA:24801]
  L-valine + 2-oxoglutarate = 3-methyl-2-oxobutanoate + L-glutamate [RHEA:24813]
  L-leucine + 2-oxoglutarate = 4-methyl-2-oxopentanoate + L-glutamate [RHEA:18321]

Pathway: L-valine biosynthesis (amino-acid biosynthesis) in Thiobacillus denitrificans.
